Organism: Pelistega ratti. Proteins placed by automatic annotation (unreviewed entries).

Sub-pathway: AMP from IMP
Step 1 of 2: adenylosuccinate synthase (EC 6.3.4.4). Genes: purA (F9B74_05085, A0A6L9Y5G1)
  IMP + L-aspartate + GTP = N(6)-(1,2-dicarboxyethyl)-AMP + GDP + phosphate + 2 H(+) [RHEA:15753]
Step 2 of 2: adenylosuccinate lyase (EC 4.3.2.2). Genes: purB (F9B74_03460, A0A6L9Y598)
  N(6)-(1,2-dicarboxyethyl)-AMP = fumarate + AMP [RHEA:16853]
  (2S)-2-[5-amino-1-(5-phospho-beta-D-ribosyl)imidazole-4-carboxamido]succinate = 5-amino-1-(5-phospho-beta-D-ribosyl)imidazole-4-carboxamide + fumarate [RHEA:23920]

Pathway: AMP biosynthesis via de novo pathway (purine metabolism) in Pelistega ratti.
